Organism: Enteractinococcus helveticum. Proteins placed by automatic annotation (unreviewed entries).

Sub-pathway: (R)-pantoate from 3-methyl-2-oxobutanoate
Step 1 of 2: 3-methyl-2-oxobutanoate hydroxymethyltransferase (EC 2.1.2.11). Genes: panB (A6F49_10210, A0A1B7LZA4)
  (6R)-5,10-methylene-5,6,7,8-tetrahydrofolate + 3-methyl-2-oxobutanoate + H2O = 2-dehydropantoate + (6S)-5,6,7,8-tetrahydrofolate [RHEA:11824]

Sub-pathway: beta-alanine from L-aspartate
Step 1 of 1: aspartate 1-decarboxylase (EC 4.1.1.11). Genes: panD (A6F49_15515, A0A1B7LW65)
  L-aspartate + H(+) = beta-alanine + CO2 [RHEA:19497]

Sub-pathway: (R)-pantothenate from (R)-pantoate and beta-alanine
Step 1 of 1: pantoate--beta-alanine ligase (AMP-forming) (EC 6.3.2.1). Genes: panC (A6F49_11745, A0A1B7LZ50)
  (R)-pantoate + beta-alanine + ATP = (R)-pantothenate + AMP + diphosphate + H(+) [RHEA:10912]

Pathway: (R)-pantothenate biosynthesis (cofactor biosynthesis) in Enteractinococcus helveticum.
